Organism: Prevotella melaninogenica ATCC 25845, genome GCF_000144405.1 (Bacteroidota); 5 of 5 orthologous groups of one pathway present.

- GcvP1, Glycine cleavage system protein P (pyridoxal-binding), N-terminal domain (COG0403; EC 1.4.4.2): HMPREF0659_RS08620 (WP_013265407.1, 436 aa)
- GcvP2, Glycine cleavage system protein P (pyridoxal-binding), C-terminal domain (COG1003; EC 1.4.4.2): HMPREF0659_RS08615 (WP_013265879.1, 496 aa)
- GcvT, Glycine cleavage system protein T (aminomethyltransferase) (COG0404; EC 2.1.2.10): HMPREF0659_RS08630 (WP_013265212.1, 361 aa)
- GcvH, Glycine cleavage system protein H (lipoate-binding) (COG0509): HMPREF0659_RS08625 (WP_013265109.1, 126 aa)
- Lpd, Dihydrolipoyl dehydrogenase (COG1249; EC 1.8.1.4): HMPREF0659_RS08610 (WP_013265698.1, 454 aa)

Pathway or system: Glycine cleavage.
